Gut microbiome atlas model msp_0252: Sphingolipid metabolism
Organism: unclassified Ruminiclostridium (metagenomic species pangenome msp_0252)
6 reactions.
The model file names no subsystems; reactions are grouped by the subsystem or pathway that their identifiers have in BiGG, VMH, KEGG or MetaCyc, so a group may be only a fragment of its pathway.

- H2O + LacCer -> beta D-Galactose + Glucocerebroside in the cytosol. beta-D-Galactosyl-1,4-beta-D-glucosylceramide galactohydrolase (EC 3.2.1.23), no gene assigned.
- H2O + Glucocerebroside -> D-Glucose + Ceramide in the cytosol. D-Glucosyl-N-acylsphingosine glucohydrolase (EC 3.2.1.45), no gene assigned.
- H2O + GM4 -> Neu5Ac + Cerebroside in the cytosol. Acylneuraminyl hydrolase (EC 3.2.1.18), no gene assigned.
- H2O + Sulfatide -> Sulfate + H+ + Cerebroside in the cytosol. Sulfatide sulfohydrolase (EC 3.1.6.1, 3.1.6.8), no gene assigned.
- H2O + LacCer -> Galactose + Glucocerebroside in the cytosol. beta-D-Galactosyl-1,4-beta-D-glucosylceramide galactohydrolase (EC 3.2.1.23), no gene assigned.
- H2O + Digalactosylceramide -> Galactose + Cerebroside in the cytosol. Digalactosylceramide galactohydrolase (EC 3.2.1.22), no gene assigned.